A KEGG organism pathway
Organism: Tenacibaculum polynesiense (Prokaryotes > Bacteria > Bacteroidota > Tenacibaculum)
Derived from the reference map by orthology, which does not show that the pathway is active here.
Only part of this genome's gene assignments is listed here.

[Genes]
  ligA (T19A14A_2615): DNA ligase (NAD+) [K01972; EC 6.5.1.2]
  polA (T19A14A_0428): DNA polymerase I [K02335; EC 2.7.7.7]
  uvrB (T19A14A_1152): excinuclease ABC subunit B [K03702]

Name of this pathway: Nucleotide excision repair - Tenacibaculum polynesiense
KEGG pathway tpoy03420
Class: Genetic Information Processing > Replication and repair
